Molybdopterin biosynthesis in Thioclava indica

Class: Cofactor biosynthesis. Proteins placed by automatic annotation (unreviewed entries).

Member: molybdopterin synthase (EC 2.8.1.12). Genes: DT23_06980 (A0A074JBH6)
  2 [molybdopterin-synthase sulfur-carrier protein]-C-terminal-Gly-aminoethanethioate + cyclic pyranopterin phosphate + H2O = molybdopterin + 2 [molybdopterin-synthase sulfur-carrier protein]-C-terminal Gly-Gly + 2 H(+) [RHEA:26333]
Member: molybdopterin adenylyltransferase (EC 2.7.7.75). Genes: DT23_08285 (A0A074J6T7)
  molybdopterin + ATP + H(+) = adenylyl-molybdopterin + diphosphate [RHEA:31331]
Member: molybdopterin molybdotransferase (EC 2.10.1.1). Genes: DT23_01535 (A0A074K0G6)
  adenylyl-molybdopterin + molybdate = Mo-molybdopterin + AMP + H(+) [RHEA:35047]
Member: GTP 3',8-cyclase (EC 4.1.99.22). Genes: moaA (DT23_01085, A0A074JYQ8)
  GTP + AH2 + S-adenosyl-L-methionine = (8S)-3',8-cyclo-7,8-dihydroguanosine 5'-triphosphate + 5'-deoxyadenosine + L-methionine + A + H(+) [RHEA:49576]
Member: cyclic pyranopterin monophosphate synthase (EC 4.6.1.17). Genes: moaC (DT23_01530, A0A074JYY3)
  (8S)-3',8-cyclo-7,8-dihydroguanosine 5'-triphosphate = cyclic pyranopterin phosphate + diphosphate [RHEA:49580]
